Selenocysteinyl-tRNA(Sec) biosynthesis in Halodesulfurarchaeum formicicum

Class: Aminoacyl-tRNA biosynthesis. Proteins placed by automatic annotation (unreviewed entries).

Sub-pathway: L-seryl-tRNA(Sec) from L-serine and tRNA(Sec)
Step 1 of 1: serine--tRNA ligase (EC 6.1.1.11). Genes: serS (HSR6_1973, A0A1J1AE36)
  tRNA(Ser) + L-serine + ATP = L-seryl-tRNA(Ser) + AMP + diphosphate + H(+) [RHEA:12292]
  tRNA(Sec) + L-serine + ATP = L-seryl-tRNA(Sec) + AMP + diphosphate + H(+) [RHEA:42580]
